Carbon fixation pathways in prokaryotes - Enterobacter intestinihominis
KEGG pathway eit00720
Organism: Enterobacter intestinihominis (Prokaryotes > Bacteria > Enterobacteria > Enterobacter)
The steps and any description are KEGG's general ones. This genome's genes are matched to them by orthology.
Only part of this genome's gene assignments is listed here.
Class: Metabolism > Energy metabolism

## Phosphate acetyltransferase-acetate kinase pathway, acetyl-CoA => acetate (module M00579, complete in this genome)
(1) Acetyl-CoA <=> Acetyl phosphate. Acetyl-CoA + Orthophosphate <=> CoA + Acetyl phosphate (R00230, EC 2.3.1.8). Catalysed by phosphate acetyltransferase: pta (ACN6BD_15160).
(2) Acetyl phosphate <=> Acetate. ATP + Acetate <=> ADP + Acetyl phosphate (R00315, EC 2.7.2.1). Catalysed by acetate kinase: ackA (ACN6BD_15155).

## Reductive citrate cycle (Arnon-Buchanan cycle) (module M00173, partly present)
(1) Acetyl-CoA => Pyruvate. 2 Reduced ferredoxin + Acetyl-CoA + CO2 + 2 H+ <=> 2 Oxidized ferredoxin + Pyruvate + CoA (R01196, EC 1.2.7.1). Catalysed by pyruvate-ferredoxin/flavodoxin oxidoreductase: nifJ (ACN6BD_11705). Alternatively: Pyruvate + CoA + Oxidized flavodoxin <=> Acetyl-CoA + CO2 + Reduced flavodoxin (R10866, EC 1.2.8.1). Catalysed by pyruvate-ferredoxin/flavodoxin oxidoreductase: nifJ.
(2) Pyruvate => Phosphoenolpyruvate. Reaction R00199 or R00206.
(3) Phosphoenolpyruvate => Oxaloacetate. Orthophosphate + Oxaloacetate <=> H2O + Phosphoenolpyruvate + CO2 (R00345, EC 4.1.1.31). Catalysed by phosphoenolpyruvate carboxylase: ppc (ACN6BD_21965).
(4) Oxaloacetate => (S)-Malate. Reaction R00342.
(5) (S)-Malate <=> Fumarate. (S)-Malate <=> Fumarate + H2O (R01082, EC 4.2.1.2). Catalysed by fumarate hydratase D: fumD (ACN6BD_09110); fumarate hydratase, class II: fumC (ACN6BD_09420).
(6) Fumarate <=> Succinate. Quinone + Succinate <=> Hydroquinone + Fumarate (R02164, EC 1.3.5.1). Catalysed by succinate dehydrogenase flavoprotein subunit: frdA (ACN6BD_01970); succinate dehydrogenase subunit C: frdC (ACN6BD_01960); succinate dehydrogenase subunit D: frdD (ACN6BD_01955).
(7) Succinate => Succinyl-CoA. ATP + Succinate + CoA <=> ADP + Orthophosphate + Succinyl-CoA (R00405, EC 6.2.1.5). Catalysed by succinyl-CoA synthetase alpha subunit: sucD (ACN6BD_06395); succinyl-CoA synthetase beta subunit: sucC (ACN6BD_06390).
(8) Succinyl-CoA => 2-Oxoglutarate. Reaction R01197.
(9) 2-Oxoglutarate => Isocitrate. Isocitrate + NADP+ <=> 2-Oxoglutarate + CO2 + NADPH + H+ (R00267, EC 1.1.1.42). Catalysed by isocitrate dehydrogenase: icd (ACN6BD_08435).
(10) Isocitrate => cis-Aconitate. Isocitrate <=> cis-Aconitate + H2O (R01900, EC 4.2.1.3). Catalysed by aconitate hydratase 2 / 2-methylisocitrate dehydratase: acnB (ACN6BD_03765).
(11) cis-Aconitate => Citrate. Citrate <=> cis-Aconitate + H2O (R01325, EC 4.2.1.3). Catalysed by aconitate hydratase 2 / 2-methylisocitrate dehydratase: acnB.
(12) Citrate => (3S)-Citryl-CoA. Reaction R01322.
(13) (3S)-Citryl-CoA => Oxaloacetate + Acetyl-CoA. Reaction R00354.

## Further reactions
* Acetyl-CoA => Malonyl-CoA. ATP + Acetyl-CoA + HCO3- <=> ADP + Orthophosphate + Malonyl-CoA (R00742, EC 6.4.1.2). Catalysed by acetyl-CoA carboxylase, biotin carboxylase subunit: accC (ACN6BD_20220); acetyl-CoA carboxylase carboxyl transferase subunit beta: accD (ACN6BD_15300).
* CO2 => Formate. CO2 + Hydrogen <=> Formate (R12754, EC 1.17.98.5). Catalysed by formate dehydrogenase (hydrogenase) / hydrogen-dependent carbon dioxide reductase: fdhF (ACN6BD_01665), fdhF (ACN6BD_09005).
* 10-Formyltetrahydrofolate => 5,10-Methenyltetrahydrofolate. 5,10-Methenyltetrahydrofolate + H2O <=> 10-Formyltetrahydrofolate + H+ (R01655, EC 3.5.4.9). Catalysed by methylenetetrahydrofolate dehydrogenase (NADP+) / methenyltetrahydrofolate cyclohydrolase: folD (ACN6BD_05390).
* 5,10-Methenyltetrahydrofolate => 5,10-Methylenetetrahydrofolate. 5,10-Methylenetetrahydrofolate + NADP+ <=> 5,10-Methenyltetrahydrofolate + NADPH (R01220, EC 1.5.1.5). Catalysed by methylenetetrahydrofolate dehydrogenase (NADP+) / methenyltetrahydrofolate cyclohydrolase: folD.
* Acetate => Acetyl-CoA. ATP + Acetate + CoA <=> AMP + Diphosphate + Acetyl-CoA (R00235, EC 6.2.1.1). Catalysed by acetyl-CoA synthetase: acs (ACN6BD_01645).

## Modules complete in this genome
* Phosphate acetyltransferase-acetate kinase pathway, acetyl-CoA => acetate (M00579)
